One subsystem of Paraburkholderia_fungorum_MAG_04_testmultiplegenomes (TheMEMOLab/SalmonMicrobialGenomeAtlas_SMGA), a genome-scale metabolic model of Paraburkholderia fungorum: 10 reactions and 27 genes.

- L-alanine <=> D-alanine in the cytosol. Alanine Racemase (EC 5.1.1.1), encoded by (Paraburkholderia_fungorum_MAG_04__testmultiplegenomes.RAST.CDS.7510 or Paraburkholderia_fungorum_MAG_04__testmultiplegenomes.RAST.CDS.5312) or Paraburkholderia_fungorum_MAG_04__testmultiplegenomes.RAST.CDS.5642.
- 2 D-alanine + ATP => ADP + D-Alanyl-D-alanine + H+ + phosphate in the cytosol. D-alanine--D-alanine ligase (EC 6.3.2.4), encoded by Paraburkholderia_fungorum_MAG_04__testmultiplegenomes.RAST.CDS.560.
- D-alanine + FAD + H2O => FADH2 + Ammonium + Pyruvate in the cytosol. D-Amino acid dehydrogenase (EC 1.4.99.1), encoded by Paraburkholderia_fungorum_MAG_04__testmultiplegenomes.RAST.CDS.4435.
- 2-methyl-3-oxopropanoate + L-alanine <=> (S)-3-aminoisobutyric acid + Pyruvate in the cytosol. ala-L[c]:3-oxopropanoate aminotransferase, encoded by Paraburkholderia_fungorum_MAG_04__testmultiplegenomes.RAST.CDS.5074 or Paraburkholderia_fungorum_MAG_04__testmultiplegenomes.RAST.CDS.618 or Paraburkholderia_fungorum_MAG_04__testmultiplegenomes.RAST.CDS.8923.
- D-aspartate <=> L-aspartate in the cytosol. aspartase racemase (EC 5.1.1.13), encoded by Paraburkholderia_fungorum_MAG_04__testmultiplegenomes.RAST.CDS.5642.
- L-aspartate + ATP + L-citrulline => AMP + N(omega)-(L-Arginino)succinate + H+ + Diphosphate in the cytosol. Argininosuccinate Synthase (EC 6.3.4.5), encoded by Paraburkholderia_fungorum_MAG_04__testmultiplegenomes.RAST.CDS.8730.
- N(omega)-(L-Arginino)succinate <=> L-arginine + Fumarate in the cytosol. Argininosuccinate Lyase (EC 4.3.2.1), encoded by Paraburkholderia_fungorum_MAG_04__testmultiplegenomes.RAST.CDS.2954.
- 2-Oxoglutarate + L-aspartate <=> L-glutamate + Oxaloacetate in the cytosol. Aspartate Transaminase (EC 2.6.1.1), encoded by Paraburkholderia_fungorum_MAG_04__testmultiplegenomes.RAST.CDS.4910 or Paraburkholderia_fungorum_MAG_04__testmultiplegenomes.RAST.CDS.9244 or Paraburkholderia_fungorum_MAG_04__testmultiplegenomes.RAST.CDS.5832 or (Paraburkholderia_fungorum_MAG_04__testmultiplegenomes.RAST.CDS.2482 or Paraburkholderia_fungorum_MAG_04__testmultiplegenomes.RAST.CDS.6907 or Paraburkholderia_fungorum_MAG_04__testmultiplegenomes.RAST.CDS.4437 or Paraburkholderia_fungorum_MAG_04__testmultiplegenomes.RAST.CDS.2293 or Paraburkholderia_fungorum_MAG_04__testmultiplegenomes.RAST.CDS.8176 or Paraburkholderia_fungorum_MAG_04__testmultiplegenomes.RAST.CDS.1522 or Paraburkholderia_fungorum_MAG_04__testmultiplegenomes.RAST.CDS.5716 or Paraburkholderia_fungorum_MAG_04__testmultiplegenomes.RAST.CDS.2808 or Paraburkholderia_fungorum_MAG_04__testmultiplegenomes.RAST.CDS.1578 or Paraburkholderia_fungorum_MAG_04__testmultiplegenomes.RAST.CDS.3077 or Paraburkholderia_fungorum_MAG_04__testmultiplegenomes.RAST.CDS.5832 or Paraburkholderia_fungorum_MAG_04__testmultiplegenomes.RAST.CDS.8272 or Paraburkholderia_fungorum_MAG_04__testmultiplegenomes.RAST.CDS.870).
- threo-3-Hydroxy-L-aspartate <=> Ammonium + Oxaloacetate in the cytosol. threo-3-hydroxy-L-aspartate ammonia-lyase, encoded by Paraburkholderia_fungorum_MAG_04__testmultiplegenomes.RAST.CDS.8868.
- L-asparagine + H2O => L-aspartate + Ammonium in the cytosol. L-Asparagine Amidohydrolase / Cyanoamino Acid Metabolism / Nitrogen Metabolism Ec:3.5.1.1 Ec:3.5.1.38, encoded by Paraburkholderia_fungorum_MAG_04__testmultiplegenomes.RAST.CDS.1305.

Genes: Paraburkholderia_fungorum_MAG_04__testmultiplegenomes.RAST.CDS.560, Paraburkholderia_fungorum_MAG_04__testmultiplegenomes.RAST.CDS.7510, Paraburkholderia_fungorum_MAG_04__testmultiplegenomes.RAST.CDS.5312, Paraburkholderia_fungorum_MAG_04__testmultiplegenomes.RAST.CDS.5642, Paraburkholderia_fungorum_MAG_04__testmultiplegenomes.RAST.CDS.2954, Paraburkholderia_fungorum_MAG_04__testmultiplegenomes.RAST.CDS.8730, Paraburkholderia_fungorum_MAG_04__testmultiplegenomes.RAST.CDS.4910, Paraburkholderia_fungorum_MAG_04__testmultiplegenomes.RAST.CDS.9244, Paraburkholderia_fungorum_MAG_04__testmultiplegenomes.RAST.CDS.5832, Paraburkholderia_fungorum_MAG_04__testmultiplegenomes.RAST.CDS.2482, Paraburkholderia_fungorum_MAG_04__testmultiplegenomes.RAST.CDS.6907, Paraburkholderia_fungorum_MAG_04__testmultiplegenomes.RAST.CDS.4437, Paraburkholderia_fungorum_MAG_04__testmultiplegenomes.RAST.CDS.2293, Paraburkholderia_fungorum_MAG_04__testmultiplegenomes.RAST.CDS.8176, Paraburkholderia_fungorum_MAG_04__testmultiplegenomes.RAST.CDS.1522, Paraburkholderia_fungorum_MAG_04__testmultiplegenomes.RAST.CDS.5716, Paraburkholderia_fungorum_MAG_04__testmultiplegenomes.RAST.CDS.2808, Paraburkholderia_fungorum_MAG_04__testmultiplegenomes.RAST.CDS.1578, Paraburkholderia_fungorum_MAG_04__testmultiplegenomes.RAST.CDS.3077, Paraburkholderia_fungorum_MAG_04__testmultiplegenomes.RAST.CDS.8272, Paraburkholderia_fungorum_MAG_04__testmultiplegenomes.RAST.CDS.870, Paraburkholderia_fungorum_MAG_04__testmultiplegenomes.RAST.CDS.4435, Paraburkholderia_fungorum_MAG_04__testmultiplegenomes.RAST.CDS.5074, Paraburkholderia_fungorum_MAG_04__testmultiplegenomes.RAST.CDS.618, Paraburkholderia_fungorum_MAG_04__testmultiplegenomes.RAST.CDS.8923, Paraburkholderia_fungorum_MAG_04__testmultiplegenomes.RAST.CDS.8868, Paraburkholderia_fungorum_MAG_04__testmultiplegenomes.RAST.CDS.1305

Subsystem: Alanine and aspartate metabolism